EMBL GEMs Glycomyces tenuis DSM 44171: Pyrimidine metabolism
Organism: Glycomyces tenuis DSM 44171
3 reactions and 2 genes.
The model file names no subsystems; reactions are grouped by the subsystem or pathway that their identifiers have in BiGG, VMH, KEGG or MetaCyc, so a group may be only a fragment of its pathway.

1. DCTP deaminase (DCTPD2), EC 3.5.4.13
   CTP + H+ + H2O → Ammonium + UTP  (cytosol)
   Genes: WP_026928686.1

2. ITP:cytidine 5'-phosphotransferase (ITCY), EC 2.7.1.48
   Cytidine + ITP → CMP + H+ + IDP  (cytosol)
   Genes: WP_051326021.1

3. Uridine kinase (ITP:Uridine) (URIK3), EC 2.7.1.48
   ITP + Uridine → H+ + IDP + UMP  (cytosol)
   Genes: WP_051326021.1